phytyl diphosphate biosynthesis

Organism: Brassica rapa FPsc
Source: Brapa_fpscCyc enzyme list, placed on PMN pathways by enzyme name (computationally predicted pathway/genome database)

Steps:
1. geranylgeranyl diphosphate + NADPH + H+ => dihydrogeranylgeranyl diphosphate + NADP+ (EC 1.3.1; RXN-7658)
   enzyme: geranylgeranyl diphosphate reductase, encoded by Brara.G03173, Brara.B02126
2. dihydrogeranylgeranyl diphosphate + NADPH + H+ => tetrahydrogeranylgeranyl diphosphate + NADP+ (EC 1.3.1; RXN-7659)
   enzyme: dihydrogeranylgeranyl diphosphate reductase, encoded by Brara.G03173, Brara.B02126
3. tetrahydrogeranylgeranyl diphosphate + NADPH + H+ => phytyl diphosphate + NADP+ (EC 1.3.1; RXN-7660)
   enzyme: tetrahydrogeranylgeranyl diphosphate reductase, encoded by Brara.G03173, Brara.B02126

Genes (2): Brara.G03173, Brara.B02126

Identifier: PWY-5063
Synonyms: phytyl pyrophosphate biosynthesis; phytyl-PP biosynthesis
Pathway class: Phytyl Diphosphate Biosynthesis
Part of: superpathway of phylloquinol biosynthesis
Linked pathways: phytyl diphosphate -> chlorophyll a biosynthesis I -> vitamin E biosynthesis (tocopherols) -> phylloquinol biosynthesis
Evidence in the reference record: author statement, computational
References: PMID 15568974

Summary (from the reference record of this pathway):
General information: The phytyl chain is an essential component in the structure of the diverse group of prenyllipids such as chlorophylls, tocopherols and phylloquinone [PMID 9492312]. The phytyl chain allows for the insertion of those compounds into the hydrophobic core of membranes such as the plastid membrane of chloroplasts and etioplasts. Two date, in the case of the formation of chlorophylls, two pathways of prenylation have been considered: a) the first concerns the prenylation of chlorophyllide a with geranylgeranyl diphosphate (GGPP) to form geranylgeranyl-chlorophyllide a, this latter being then converted through several successive steps of reduction to form chlorophyll a (see chlorophyll a biosynthesis II), and b) the second first converts geranylgeranyl diphosphate to phytyl diphosphate (phyPP, this pathway), this latter compound being prenylated to chlorophyllide a to form chlorophyll a. The former route was detected in plant etioplasts [PMID 7408876], whilst the second was reported in chloroplasts (where tocopherol [PMID 7447462] and phylloquinone [PMID 7274213] also appear to be using route of prenylation using preformed phyPP). Enzyme information: In Arabidopsis thaliana a multifunctional enzyme was shown to be able to catalyze the multiple reduction steps in both routes: GGPP to phyPP as well as GG-chlorophyllide a to chlorophyll a [PMID 9492312].
